Organism: Gopherus evgoodei. Proteins placed by automatic annotation (unreviewed entries).

Member: palmitoyl-CoA hydrolase (EC 3.1.2.2). Genes: ACOT11 (A0A8C4WBX3)
  hexadecanoyl-CoA + H2O = hexadecanoate + CoA + H(+) [RHEA:16645]
  tetradecanoyl-CoA + H2O = tetradecanoate + CoA + H(+) [RHEA:40119]
  dodecanoyl-CoA + H2O = dodecanoate + CoA + H(+) [RHEA:30135]
  butanoyl-CoA + H2O = butanoate + CoA + H(+) [RHEA:40111]
Member. Genes: ACOT11 (A0A8C4WFC8), ACOT12 (A0A8C4WH79)
  butanoyl-CoA + H2O = butanoate + CoA + H(+) [RHEA:40111]
Other members. Genes: LOC115634864 (A0A8C4XYZ5)

Pathway: fatty acid metabolism (lipid metabolism) in Gopherus evgoodei.
